Lipopolysaccharide biosynthesis in Tatumella morbirosei

Class: Bacterial outer membrane biogenesis. Proteins placed by automatic annotation (unreviewed entries).

Member: 3-deoxy-manno-octulosonate-8-phosphatase (EC 3.1.3.45). Genes: HA49_03535 (A0A095TPH0)
  3-deoxy-alpha-D-manno-2-octulosonate-8-phosphate + H2O = 3-deoxy-alpha-D-manno-oct-2-ulosonate + phosphate [RHEA:11500]
Member: 3-deoxy-8-phosphooctulonate synthase (EC 2.5.1.55). Genes: kdsA (HA49_11385, A0A095UEF1)
  D-arabinose 5-phosphate + phosphoenolpyruvate + H2O = 3-deoxy-alpha-D-manno-2-octulosonate-8-phosphate + phosphate [RHEA:14053]
Member: UDP-glucuronic acid oxidase (UDP-4-keto-hexauronic acid decarboxylating) (EC 1.1.1.305); UDP-4-amino-4-deoxy-L-arabinose formyltransferase (EC 2.1.2.13). Genes: arnA (HA49_17055, A0A095T798)
  UDP-alpha-D-glucuronate + NAD(+) = UDP-beta-L-threo-pentopyranos-4-ulose + CO2 + NADH [RHEA:24702]
  UDP-4-amino-4-deoxy-beta-L-arabinose + (6R)-10-formyltetrahydrofolate = UDP-4-deoxy-4-formamido-beta-L-arabinose + (6S)-5,6,7,8-tetrahydrofolate + H(+) [RHEA:24706]
Member: UDP-4-amino-4-deoxy-L-arabinose aminotransferase (EC 2.6.1.87). Genes: arnB (HA49_17045, A0A095T6V4)
  UDP-4-amino-4-deoxy-beta-L-arabinose + 2-oxoglutarate = UDP-beta-L-threo-pentopyranos-4-ulose + L-glutamate [RHEA:24710]
Member: undecaprenyl-phosphate 4-deoxy-4-formamido-L-arabinose transferase (EC 2.4.2.53). Genes: arnC (HA49_17050, A0A095UDB2)
  UDP-4-deoxy-4-formamido-beta-L-arabinose + di-trans,octa-cis-undecaprenyl phosphate = 4-deoxy-4-formamido-alpha-L-arabinopyranosyl di-trans,octa-cis-undecaprenyl phosphate + UDP [RHEA:27722]
Member: 4-deoxy-4-formamido-L-arabinose-phosphoundecaprenol deformylase (EC 3.5.1.n3). Genes: arnD (HA49_17060, A0A095VCJ0)
  4-deoxy-4-formamido-alpha-L-arabinopyranosyl di-trans,octa-cis-undecaprenyl phosphate + H2O = 4-amino-4-deoxy-alpha-L-arabinopyranosyl di-trans,octa-cis-undecaprenyl phosphate + formate [RHEA:27734]
Member: Kdo2-lipid IVA acyltransferase (EC 2.3.1.241). Genes: lpxL (HA49_10390, A0A095VG79)
  an alpha-Kdo-(2->4)-alpha-Kdo-(2->6)-lipid IVA + a fatty acyl-[ACP] = an alpha-Kdo-(2->4)-alpha-Kdo-(2->6)-(acyl)-lipid IVA + holo-[ACP] [RHEA:69396]
Member: acyl-Kdo2-lipid IVA acyltransferase (EC 2.3.1.243). Genes: lpxM (HA49_13540, A0A095T581)
  an alpha-Kdo-(2->4)-alpha-Kdo-(2->6)-(acyl)-lipid IVA + a fatty acyl-[ACP] = an alpha-Kdo-(2->4)-alpha-Kdo-(2->6)-lipid A + holo-[ACP] [RHEA:69400]
Member: Kdo2-lipid IVA palmitoleoyltransferase (EC 2.3.1.242). Genes: lpxP (HA49_04835, A0A095TJ91)
  an alpha-Kdo-(2->4)-alpha-Kdo-(2->6)-lipid IVA + a fatty acyl-[ACP] = an acyl-alpha-Kdo-(2->4)-alpha-Kdo-(2->6)-lipid IVA + holo-[ACP] [RHEA:74287]
Member: Kdo2-lipid A phosphotransferase (EC 2.7.4.29). Genes: lpxT (HA49_15980, A0A095T5P4)
  an alpha-Kdo-(2->4)-alpha-Kdo-(2->6)-lipid A + di-trans,octa-cis-undecaprenyl diphosphate = an alpha-D-Kdo-(2->4)-alpha-D-Kdo-(2->6)-lipid A 1-diphosphate + di-trans,octa-cis-undecaprenyl phosphate [RHEA:74291]
Other members. Genes: arnE (HA49_17070, A0A095T6W1), arnF (HA49_17075, A0A095UDB7)
